L-phenylalanine degradation in Solimonas terrae

Class: Amino-acid degradation. Proteins placed by automatic annotation (unreviewed entries).

Sub-pathway: acetoacetate and fumarate from L-phenylalanine
Step 1 of 6: phenylalanine 4-monooxygenase (EC 1.14.16.1). Genes: G7Y85_09215 (A0A6M2BRR5)
  (6R)-L-erythro-5,6,7,8-tetrahydrobiopterin + L-phenylalanine + O2 = (4aS,6R)-4a-hydroxy-L-erythro-5,6,7,8-tetrahydrobiopterin + L-tyrosine [RHEA:20273]
